L-lysine degradation via saccharopine pathway in Candidatus Rickettsiella isopodorum

Class: Amino-acid degradation. Proteins placed by automatic annotation (unreviewed entries).

Sub-pathway: glutaryl-CoA from L-lysine
Step 6 of 6: dihydrolipoyllysine-residue succinyltransferase (EC 2.3.1.61). Genes: A1D18_02890 (A0A1J8P5J3)
  N(6)-[(R)-dihydrolipoyl]-L-lysyl-[protein] + succinyl-CoA = N(6)-[(R)-S(8)-succinyldihydrolipoyl]-L-lysyl-[protein] + CoA [RHEA:15213]
